Organism: Erigeron canadensis
Source: MapMan bin assignment (PLAZA 5.0)

Genes assigned to this bin (16):
ECA232G1636, ECA232G2815, ECA232G2822, ECA233G1274, ECA238G0128, ECA240G0450, ECA240G2863, ECA240G3610, ECA240G3803, ECA246G0054, ECA246G2821, ECA246G3318, ECA246G3987, ECA246G4156, ECA247G2521, ECA247G3728

MapMan bin: Protein modification > phosphorylation > CMGC protein kinase superfamily > CDK protein kinase families > protein kinase (CDK9)
Identifier: 18.4.3.1.8
Parent bin: Protein modification > phosphorylation > CMGC protein kinase superfamily > CDK protein kinase families
